# Taurine and hypotaurine metabolism - Thermoproteus tenax
KEGG pathway ttn00430
Organism: Thermoproteus tenax (Prokaryotes > Archaea > Thermoproteota > Thermoproteus)
Genes are placed on KEGG's reference pathway by orthology. The organism may not use every step.
Class: Metabolism > Metabolism of other amino acids

[Reactions]
- L-Glutamate => 2-Oxoglutarate. L-Glutamate + NAD+ + H2O <=> 2-Oxoglutarate + Ammonia + NADH + H+ (R00243, EC 1.4.1.2). Catalysed by glutamate dehydrogenase: gdhA (TTX_1127).
- Taurine => 5-L-Glutamyl-taurine. (5-L-Glutamyl)-peptide + Taurine <=> Peptide + 5-L-Glutamyl-taurine (R01687, EC 2.3.2.2). Catalysed by gamma-glutamyltranspeptidase / glutathione hydrolase: ggt (TTX_0360).
